Protein pupylation in Pengzhenrongella sicca

Class: Protein modification. Proteins placed by automatic annotation (unreviewed entries).

Other members. Genes: pafA (J4E96_07530, A0A8A4ZMI8)
